Cc02_g35910 targets
Coffea canephora, PlantRegMap

Method: promoter scan with the factor's binding motif, no further support

Genes with the motif in their promoter (577):
Cc00_g01450, Cc00_g01640, Cc00_g01970, Cc00_g01990, Cc00_g02670, Cc00_g03010, Cc00_g04040, Cc00_g04170, Cc00_g05210, Cc00_g06570, Cc00_g06790, Cc00_g07310, Cc00_g07320, Cc00_g07460, Cc00_g07710, Cc00_g08790, Cc00_g09230, Cc00_g09660, Cc00_g10070, Cc00_g10590, Cc00_g10680, Cc00_g11110, Cc00_g11120, Cc00_g11730, Cc00_g12470,
Cc00_g12730, Cc00_g13140, Cc00_g13860, Cc00_g14590, Cc00_g15410, Cc00_g15710, Cc00_g15790, Cc00_g15840, Cc00_g15980, Cc00_g16530, Cc00_g17140, Cc00_g17760, Cc00_g17900, Cc00_g18570, Cc00_g18740, Cc00_g19150, Cc00_g19430, Cc00_g19910, Cc00_g20010, Cc00_g20860, Cc00_g21760, Cc00_g21830, Cc00_g26390, Cc00_g28260, Cc00_g29020,
Cc00_g29300, Cc00_g30980, Cc00_g31640, Cc00_g32650, Cc00_g33350, Cc00_g33840, Cc00_g34220, Cc00_g35890, Cc01_g00700, Cc01_g00800, Cc01_g01960, Cc01_g01980, Cc01_g02920, Cc01_g03170, Cc01_g03860, Cc01_g04570, Cc01_g04740, Cc01_g05180, Cc01_g06590, Cc01_g06660, Cc01_g06690, Cc01_g06730, Cc01_g07010, Cc01_g07450, Cc01_g07770,
Cc01_g07960, Cc01_g08760, Cc01_g08850, Cc01_g09680, Cc01_g09760, Cc01_g09990, Cc01_g12470, Cc01_g12500, Cc01_g12510, Cc01_g12950, Cc01_g13340, Cc01_g13520, Cc01_g13760, Cc01_g14160, Cc01_g14250, Cc01_g14470, Cc01_g14570, Cc01_g14620, Cc01_g15130, Cc01_g15400, Cc01_g16080, Cc01_g16320, Cc01_g17070, Cc01_g17710, Cc01_g17740,
Cc01_g18280, Cc01_g18390, Cc01_g18800, Cc01_g18840, Cc01_g18950, Cc01_g18990, Cc01_g19550, Cc01_g20660, Cc01_g20810, Cc01_g20830, Cc01_g21230, Cc01_g21810, Cc01_g21960, Cc02_g00190, Cc02_g00670, Cc02_g01480, Cc02_g01490, Cc02_g01700, Cc02_g01800, Cc02_g02410, Cc02_g02860, Cc02_g03140, Cc02_g03570, Cc02_g04330, Cc02_g04740,
Cc02_g04840, Cc02_g05340, Cc02_g05590, Cc02_g05790, Cc02_g05940, Cc02_g06060, Cc02_g06270, Cc02_g06310, Cc02_g06740, Cc02_g06960, Cc02_g07230, Cc02_g07340, Cc02_g07390, Cc02_g07430, Cc02_g07500, Cc02_g07550, Cc02_g07610, Cc02_g07660, Cc02_g08500, Cc02_g08670, Cc02_g09090, Cc02_g09470, Cc02_g09660, Cc02_g10180, Cc02_g10800,
Cc02_g10970, Cc02_g11360, Cc02_g11930, Cc02_g12200, Cc02_g12320, Cc02_g12460, Cc02_g12550, Cc02_g13650, Cc02_g14000, Cc02_g15630, Cc02_g16370, Cc02_g16510, Cc02_g16520, Cc02_g17100, Cc02_g17390, Cc02_g18110, Cc02_g18470, Cc02_g18890, Cc02_g19170, Cc02_g19790, Cc02_g21560, Cc02_g21620, Cc02_g21720, Cc02_g21870, Cc02_g22220,
Cc02_g22520, Cc02_g22590, Cc02_g22610, Cc02_g23310, Cc02_g24810, Cc02_g24830, Cc02_g25790, Cc02_g26210, Cc02_g26710, Cc02_g27840, Cc02_g28990, Cc02_g29270, Cc02_g29470, Cc02_g29540, Cc02_g29980, Cc02_g30380, Cc02_g30500, Cc02_g30590, Cc02_g30910, Cc02_g30940, Cc02_g31130, Cc02_g31210, Cc02_g31350, Cc02_g31670, Cc02_g31850,
Cc02_g32360, Cc02_g32730, Cc02_g33290, Cc02_g33500, Cc02_g33930, Cc02_g34280, Cc02_g34360, Cc02_g34640, Cc02_g38460, Cc02_g38860, Cc02_g39150, Cc03_g01000, Cc03_g02120, Cc03_g02210, Cc03_g02610, Cc03_g03780, Cc03_g04260, Cc03_g04300, Cc03_g04860, Cc03_g05410, Cc03_g05890, Cc03_g07660, Cc03_g07990, Cc03_g08480, Cc03_g08900,
Cc03_g10480, Cc03_g11310, Cc03_g12100, Cc03_g12630, Cc03_g12640, Cc03_g13610, Cc03_g13630, Cc03_g13780, Cc03_g14510, Cc03_g14560, Cc03_g14750, Cc03_g15450, Cc03_g15880, Cc03_g16190, Cc04_g02030, Cc04_g02580, Cc04_g03240, Cc04_g03250, Cc04_g03460, Cc04_g03720, Cc04_g04210, Cc04_g04270, Cc04_g04420, Cc04_g04570, Cc04_g04660,
Cc04_g05290, Cc04_g05660, Cc04_g06570, Cc04_g06600, Cc04_g07390, Cc04_g07410, Cc04_g07430, Cc04_g08520, Cc04_g09230, Cc04_g09860, Cc04_g09900, Cc04_g10090, Cc04_g11010, Cc04_g11290, Cc04_g11530, Cc04_g11540, Cc04_g11730, Cc04_g12600, Cc04_g12840, Cc04_g13290, Cc04_g13350, Cc04_g13420, Cc04_g13450, Cc04_g14330, Cc04_g14340,
Cc04_g14680, Cc04_g15080, Cc04_g15580, Cc04_g15850, Cc04_g16250, Cc04_g16390, Cc04_g17090, Cc04_g17110, Cc05_g00560, Cc05_g00580, Cc05_g01670, Cc05_g01710, Cc05_g01880, Cc05_g01970, Cc05_g02010, Cc05_g02250, Cc05_g02360, Cc05_g02640, Cc05_g04470, Cc05_g04540, Cc05_g05510, Cc05_g05540, Cc05_g05550, Cc05_g06040, Cc05_g06750,
Cc05_g08000, Cc05_g08240, Cc05_g08490, Cc05_g09420, Cc05_g09730, Cc05_g09880, Cc05_g09970, Cc05_g10040, Cc05_g10130, Cc05_g10210, Cc05_g10370, Cc05_g11190, Cc05_g11620, Cc05_g12140, Cc05_g12220, Cc05_g12500, Cc05_g12510, Cc05_g12930, Cc05_g13020, Cc05_g13570, Cc05_g14080, Cc05_g14170, Cc05_g14360, Cc05_g14470, Cc05_g14500,
Cc05_g15050, Cc05_g15910, Cc05_g15920, Cc05_g15930, Cc05_g16060, Cc06_g00310, Cc06_g00620, Cc06_g00830, Cc06_g01060, Cc06_g01080, Cc06_g01090, Cc06_g02650, Cc06_g02950, Cc06_g03110, Cc06_g03160, Cc06_g03460, Cc06_g03970, Cc06_g04450, Cc06_g04670, Cc06_g05400, Cc06_g05580, Cc06_g05780, Cc06_g05790, Cc06_g06570, Cc06_g07090,
Cc06_g07240, Cc06_g07640, Cc06_g08270, Cc06_g08450, Cc06_g09080, Cc06_g10110, Cc06_g10380, Cc06_g10660, Cc06_g11160, Cc06_g11300, Cc06_g11360, Cc06_g11680, Cc06_g12310, Cc06_g12600, Cc06_g13510, Cc06_g16370, Cc06_g16480, Cc06_g16610, Cc06_g17060, Cc06_g17190, Cc06_g17490, Cc06_g17570, Cc06_g18420, Cc06_g18680, Cc06_g20060,
Cc06_g20070, Cc06_g20240, Cc06_g20940, Cc06_g21170, Cc06_g21270, Cc06_g22450, Cc06_g22480, Cc06_g23270, Cc06_g23450, Cc07_g00660, Cc07_g01340, Cc07_g01640, Cc07_g01920, Cc07_g02040, Cc07_g02150, Cc07_g02670, Cc07_g03410, Cc07_g03620, Cc07_g04190, Cc07_g04270, Cc07_g04300, Cc07_g04460, Cc07_g04470, Cc07_g04560, Cc07_g04600,
Cc07_g04830, Cc07_g04850, Cc07_g05130, Cc07_g05750, Cc07_g05810, Cc07_g06000, Cc07_g06030, Cc07_g06240, Cc07_g06600, Cc07_g06610, Cc07_g06880, Cc07_g06990, Cc07_g07070, Cc07_g08400, Cc07_g08580, Cc07_g08620, Cc07_g09680, Cc07_g10230, Cc07_g10270, Cc07_g10430, Cc07_g10540, Cc07_g11860, Cc07_g12030, Cc07_g12100, Cc07_g12120,
Cc07_g12320, Cc07_g12760, Cc07_g12830, Cc07_g12930, Cc07_g13440, Cc07_g13540, Cc07_g13670, Cc07_g13720, Cc07_g13770, Cc07_g13950, Cc07_g14700, Cc07_g14820, Cc07_g15230, Cc07_g15380, Cc07_g15390, Cc07_g15410, Cc07_g15430, Cc07_g15770, Cc07_g16030, Cc07_g16420, Cc07_g17350, Cc07_g18370, Cc07_g18600, Cc07_g19080, Cc07_g19120,
Cc07_g19490, Cc07_g19930, Cc07_g21200, Cc08_g00590, Cc08_g01250, Cc08_g03950, Cc08_g03960, Cc08_g04720, Cc08_g05130, Cc08_g05230, Cc08_g05810, Cc08_g05930, Cc08_g07250, Cc08_g07280, Cc08_g08200, Cc08_g08260, Cc08_g08330, Cc08_g08510, Cc08_g09030, Cc08_g09240, Cc08_g09640, Cc08_g09940, Cc08_g10070, Cc08_g11770, Cc08_g12110,
Cc08_g12200, Cc08_g12330, Cc08_g13200, Cc08_g13210, Cc08_g14570, Cc08_g14600, Cc08_g15230, Cc08_g15840, Cc08_g16630, Cc08_g17060, Cc09_g00330, Cc09_g01060, Cc09_g01260, Cc09_g01430, Cc09_g01620, Cc09_g01900, Cc09_g02330, Cc09_g03070, Cc09_g03990, Cc09_g05810, Cc09_g06700, Cc09_g06970, Cc09_g06990, Cc09_g07810, Cc09_g09270,
Cc09_g09420, Cc09_g09710, Cc09_g10050, Cc09_g10350, Cc09_g10610, Cc10_g00640, Cc10_g00790, Cc10_g00800, Cc10_g01520, Cc10_g02200, Cc10_g02380, Cc10_g02430, Cc10_g02510, Cc10_g03110, Cc10_g03140, Cc10_g04810, Cc10_g05110, Cc10_g05530, Cc10_g06310, Cc10_g06640, Cc10_g07210, Cc10_g07280, Cc10_g07340, Cc10_g07790, Cc10_g08800,
Cc10_g08960, Cc10_g11230, Cc10_g11410, Cc10_g11980, Cc10_g12200, Cc10_g12630, Cc10_g13380, Cc10_g14750, Cc10_g15130, Cc10_g16210, Cc11_g00200, Cc11_g00360, Cc11_g00640, Cc11_g00900, Cc11_g00910, Cc11_g02070, Cc11_g02370, Cc11_g03010, Cc11_g03020, Cc11_g03240, Cc11_g03250, Cc11_g03430, Cc11_g03730, Cc11_g04330, Cc11_g04430,
Cc11_g04680, Cc11_g05920, Cc11_g06370, Cc11_g06500, Cc11_g06510, Cc11_g07130, Cc11_g07320, Cc11_g09170, Cc11_g09840, Cc11_g09850, Cc11_g11010, Cc11_g11370, Cc11_g11400, Cc11_g11670, Cc11_g11710, Cc11_g11930, Cc11_g12710, Cc11_g14030, Cc11_g14310, Cc11_g14610, Cc11_g14740, Cc11_g15260, Cc11_g16000, Cc11_g16390, Cc11_g16550,
Cc11_g16880, Cc11_g17220
